IMP biosynthesis via salvage pathway in Bifidobacterium xylocopae

Class: Purine metabolism. Proteins placed by automatic annotation (unreviewed entries).

Sub-pathway: IMP from hypoxanthine
Step 1 of 1: hypoxanthine phosphoribosyltransferase (EC 2.4.2.8). Genes: hpt (CRD59_01910, A0A366KFD7)
  GMP + diphosphate = guanine + 5-phospho-alpha-D-ribose 1-diphosphate [RHEA:25424]
  IMP + diphosphate = hypoxanthine + 5-phospho-alpha-D-ribose 1-diphosphate [RHEA:17973]
